One subsystem of EMBL GEMs Gemmobacter aquatilis DSM 3857, a genome-scale metabolic model of Gemmobacter aquatilis DSM 3857: 5 reactions and 7 genes.
The model file names no subsystems; reactions are grouped by the subsystem or pathway that their identifiers have in BiGG, VMH, KEGG or MetaCyc, so a group may be only a fragment of its pathway.

reaction | equation | compartment | EC | gene rule | PMID
Malate synthase | Acetyl-CoA + Glyoxylate + H2O => CoA + H+ + L-Malate | cytosol | 2.3.3.9 | WP_091298606.1 | -
Malic enzyme (NADP) | L-Malate + NADP+ => CO2 + NADPH + Pyruvate | cytosol | 1.1.1.40 | WP_091297061.1 or WP_091301635.1 | -
Inorganic diphosphatase | H2O + Diphosphate => H+ + 2 Phosphate | cytosol | 3.6.1.1 | WP_091301182.1 or WP_091302098.1 or WP_091303362.1 | -
Inorganic triphosphatase | H2O + Inorganic triphosphate => H+ + Phosphate + Diphosphate | cytosol | 3.6.1.25 | WP_091301182.1 or WP_091303362.1 | -
Phosphoenolpyruvate carboxykinase | ATP + Oxaloacetate => ADP + CO2 + Phosphoenolpyruvate | cytosol | 4.1.1.49 | WP_091302998.1 | -

Subsystem: Anaplerotic Reactions